Organism: Kutzneria albida DSM 43870, genome GCF_000525635.1 (Actinomycetota); 2 of 3 orthologous groups of one pathway present.

- LipA, Lipoate synthase (COG0320; EC 2.8.1.8): KALB_RS09525 (WP_025355490.1, 334 aa)
- LipB, Lipoate-protein ligase B (COG0321; EC 2.3.1.181): KALB_RS09540 (WP_025355493.1, 246 aa), KALB_RS16430 (WP_025356803.1, 209 aa)
Not found in this genome: LplA (COG0095)

Pathway or system: Lipoate biosynthesis.
